# Cell cycle organisation > mitosis and meiosis > metaphase to anaphase transition > Anaphase-Promoting Complex/Cyclosome (APC/C)-dependent ubiquitination > APC/C E3 ubiquitin protein ligase complex > platform subcomplex > component APC4

Organism: Lotus japonicus
Source: MapMan bin assignment (PLAZA 5.0)

Genes assigned to this bin (1):
- Lj4g0008048

Identifier: 13.3.3.1.1.1.2
Parent bin: Cell cycle organisation > mitosis and meiosis > metaphase to anaphase transition > Anaphase-Promoting Complex/Cyclosome (APC/C)-dependent ubiquitination > APC/C E3 ubiquitin protein ligase complex > platform subcomplex
